Basal transcription factors - Caenorhabditis briggsae (nematode)
KEGG pathway cbr03022
Organism: Caenorhabditis briggsae (nematode) (Eukaryotes > Animals > other Ecdysozoa > Nematodes)
Projected from a reference pathway through KEGG orthologs, so not all of it need apply to this organism.
Class: Genetic Information Processing > Transcription

## Genes
- Cbr-pqn-51 (CBG_08658): Protein CBR-PQN-51 [K03122]
- CBG_08996: Protein CBG08996 [K03123]
- CBG_20129: Protein CBG20129 [K03123]
- Cbr-ttb-1 (CBG_06439): Protein CBR-TTB-1 [K03124]
- Cbr-tbp-1 (CBG_09138): Protein CBR-TBP-1 [K03120]
- Cbr-tlf-1 (CBG_12345): Protein CBR-TLF-1 [K03120]
- Cbr-taf-1 (CBG_13620): Protein CBR-TAF-1 [K03125; EC 2.3.1.48, 2.7.11.1]
- Cbr-taf-2 (CBG_08327): Protein CBR-TAF-2 [K03128]
- Cbr-taf-7.2 (CBG_03561): Protein CBR-TAF-7.2 [K03132]
- Cbr-taf-7.1 (CBG_15584): Protein CBR-TAF-7.1 [K03132]
- Cbr-taf-8 (CBG_01057): Protein CBR-TAF-8 [K14649]
- Cbr-taf-3 (CBG_16377): Protein CBR-TAF-3 [K14650]
- Cbr-taf-10 (CBG_08794): Protein CBR-TAF-10 [K03134]
- Cbr-taf-5 (CBG_23733): Protein CBR-TAF-5 [K03130]
- Cbr-taf-4.1 (CBG_22116): Protein CBR-TAF-4.1 [K03129]
- Cbr-taf-9 (CBG_18251): Protein CBR-TAF-9 [K03133]
- CBG_00192: Protein CBG00192 [K03135]
- Cbr-taf-11.1 (CBG_14378): Protein CBR-TAF-11.1 [K03135]
- Cbr-taf-11.3 (CBG_18373): Protein CBR-TAF-11.3 [K03135]
- Cbr-taf-13 (CBG_03049): Protein CBR-TAF-13 [K03127]
- Cbr-fust-1 (CBG_13075): Protein CBR-FUST-1 [K14651]
- CBG_02864: Protein CBG02864 [K03137]
- CBG_03654: Protein CBG03654 [K03138]
- CBG_23703: Protein CBG23703 [K03139; EC 5.6.2.-]
- CBG_01668: Protein CBG01668 [K03141]
- CBG_09887: Protein CBG09887 [K03142]
- CBG_09872: Protein CBG09872 [K03143]
- CBG_13719: Protein CBG13719 [K03144]
- CBG_13269: Protein CBG13269 [K10843; EC 5.6.2.4]
- CBG_15713: Protein CBG15713 [K10844; EC 5.6.2.3]
- CBG_15257: Protein CBG15257 [K10845]
- Cbr-cdk-7 (CBG_03876): Protein CBR-CDK-7 [K02202; EC 2.7.11.22, 2.7.11.23]
- Cbr-mnat-1 (CBG_20441): Protein CBR-MNAT-1 [K10842]
- CBG_16094: Protein CBG16094 [K06634]
- Cbr-cyh-1 (CBG_17764): Protein CBR-CYH-1 [K06634]
